Organism: Phaseolus vulgaris. Proteins placed by automatic annotation (unreviewed entries).

Sub-pathway: (R)-lactate from methylglyoxal
Step 1 of 2: lactoylglutathione lyase (EC 4.4.1.5). Genes: U5U069, PHAVU_011G084400g (V7AGB4), PHAVU_009G108700g (V7AU77), PHAVU_006G149400g (V7BP31), PHAVU_003G079700g (V7C731), PHAVU_002G310700g (V7CQ27)
  (R)-S-lactoylglutathione = methylglyoxal + glutathione [RHEA:19069]

Pathway: methylglyoxal degradation (secondary metabolite metabolism) in Phaseolus vulgaris.
